# Carbohydrate metabolism > starch metabolism > biosynthesis > starch synthase activities > starch synthase (SSIII)

Organism: Triticum dicoccoides
Source: MapMan bin assignment (PLAZA 5.0)

Genes assigned to this bin (4):
- TRIDC1AG013070
- LOC119365727 (starch synthase 3, chloroplastic/amyloplastic-like)
- LOC119356535 (starch synthase 3, chloroplastic/amyloplastic-like)
- TRIDC1BG017290

Identifier: 3.2.2.4.3
Parent bin: Carbohydrate metabolism > starch metabolism > biosynthesis > starch synthase activities
